Acetyl-CoA biosynthesis in Endozoicomonas montiporae

Class: Metabolic intermediate biosynthesis. Proteins placed by automatic annotation (unreviewed entries).

Sub-pathway: acetyl-CoA from acetate
Step 1 of 2: acetate kinase (EC 2.7.2.1). Genes: ackA (GZ77_11195, A0A081N8R0)
  acetate + ATP = acetyl phosphate + ADP [RHEA:11352]
Step 2 of 2: phosphate acetyltransferase (EC 2.3.1.8). Genes: GZ77_11200 (A0A081N8R1)
  acetyl-CoA + phosphate = acetyl phosphate + CoA [RHEA:19521]
